Phospholipid metabolism in Solitalea canadensis DSM 3403

Class: Lipid metabolism. Proteins placed by automatic annotation (unreviewed entries).

Member: acyl phosphate:glycerol-3-phosphate acyltransferase (EC 2.3.1.275). Genes: plsY (Solca_2454, H8KRG9)
  an acyl phosphate + sn-glycerol 3-phosphate = a 1-acyl-sn-glycero-3-phosphate + phosphate [RHEA:34075]
Member: phosphate acyltransferase (EC 2.3.1.274). Genes: plsX (Solca_3252, H8KWT3)
  a fatty acyl-[ACP] + phosphate = an acyl phosphate + holo-[ACP] [RHEA:42292]
